Alanine, aspartate and glutamate metabolism - Candidatus Mycobacterium methanotrophicum
KEGG pathway mmeh00250
Organism: Candidatus Mycobacterium methanotrophicum (Prokaryotes > Bacteria > Actinomycetota > Mycobacterium)
Genes are placed on KEGG's reference pathway by orthology. The organism may not use every step.
Only part of this genome's gene assignments is listed here.
Class: Metabolism > Amino acid metabolism

GABA (gamma-Aminobutyrate) shunt (module M00027, partly present):
Step 1: L-Glutamate => 4-Aminobutanoate. Reaction R00261.
Step 2: 4-Aminobutanoate <=> Succinate semialdehyde. 4-Aminobutanoate + 2-Oxoglutarate <=> Succinate semialdehyde + L-Glutamate (R01648, EC 2.6.1.19). Catalysed by 4-aminobutyrate aminotransferase / (S)-3-amino-2-methylpropionate transaminase / 5-aminovalerate transaminase: gabT (M5I08_17630).
Step 3: Succinate semialdehyde => Succinate. Succinate semialdehyde + NAD+ + H2O <=> Succinate + NADH + H+ (R00713, EC 1.2.1.16). Catalysed by succinate-semialdehyde dehydrogenase / glutarate-semialdehyde dehydrogenase: M5I08_23275. Alternatively: Succinate semialdehyde + NADP+ + H2O <=> Succinate + NADPH + H+ (R00714, EC 1.2.1.16, 1.2.1.79). Catalysed by succinate-semialdehyde dehydrogenase / glutarate-semialdehyde dehydrogenase: M5I08_23275.

Further reactions:
* L-Glutamate <=> Ammonia + 2-Oxoglutarate. L-Glutamate + NADP+ + H2O <=> 2-Oxoglutarate + Ammonia + NADPH + H+ (R00248, EC 1.4.1.13). Catalysed by glutamate synthase (NADPH) large chain: gltB (M5I08_00300).
* L-Glutamine + 2-Oxoglutarate => L-Glutamate. 2 L-Glutamate + NADP+ <=> L-Glutamine + 2-Oxoglutarate + NADPH + H+ (R00114, EC 1.4.1.13). Catalysed by glutamate synthase (NADPH) large chain: gltB.
* L-Glutamate => L-Glutamine. ATP + L-Glutamate + Ammonia <=> ADP + Orthophosphate + L-Glutamine (R00253, EC 6.3.1.2). Catalysed by glutamine synthetase: M5I08_11935, M5I08_16400.
* L-Glutamine => Ammonia + L-Glutamate. L-Glutamine + H2O <=> L-Glutamate + Ammonia (R00256, EC 3.5.1.2, 6.3.5.5). Catalysed by glutaminase: glsA (M5I08_03150); carbamoyl-phosphate synthase large subunit: carB (M5I08_12195); carbamoyl-phosphate synthase small subunit: carA (M5I08_12190); phosphoribosylformylglycinamidine synthase subunit PurQ / glutaminase: purQ (M5I08_22345).
* L-Glutamine => Carbamoyl phosphate. 2 ATP + L-Glutamine + HCO3- + H2O <=> 2 ADP + Orthophosphate + L-Glutamate + Carbamoyl phosphate (R00575, EC 6.3.5.5). Catalysed by carbamoyl-phosphate synthase large subunit: carB; carbamoyl-phosphate synthase small subunit: carA.
* L-Glutamine => D-Glucosamine 6-phosphate. L-Glutamine + D-Fructose 6-phosphate <=> L-Glutamate + D-Glucosamine 6-phosphate (R00768, EC 2.6.1.16). Catalysed by glutamine---fructose-6-phosphate transaminase (isomerizing): glmS (M5I08_08050).
* L-Glutamine => 5-Phosphoribosylamine. 5-Phosphoribosylamine + Diphosphate + L-Glutamate <=> L-Glutamine + 5-Phospho-alpha-D-ribose 1-diphosphate + H2O (R01072, EC 2.4.2.14). Catalysed by amidophosphoribosyltransferase: purF (M5I08_22285).
* (S)-1-Pyrroline-5-carboxylate <=> L-Glutamate. (S)-1-Pyrroline-5-carboxylate + NAD+ + 2 H2O <=> L-Glutamate + NADH + H+ (R00707, EC 1.2.1.88). Catalysed by 1-pyrroline-5-carboxylate dehydrogenase: pruA (M5I08_19885).
* (S)-1-Pyrroline-5-carboxylate <=> L-Glutamate. (S)-1-Pyrroline-5-carboxylate + NADP+ + 2 H2O <=> L-Glutamate + NADPH + H+ (R00708, EC 1.2.1.88). Catalysed by 1-pyrroline-5-carboxylate dehydrogenase: pruA.
* L-Alanine <=> Pyruvate. L-Alanine + 2-Oxoglutarate <=> Pyruvate + L-Glutamate (R00258, EC 2.6.1.2). Catalysed by alanine-synthesizing transaminase: M5I08_22745.
* Pyruvate => L-Alanine. L-Alanine + NAD+ + H2O <=> Pyruvate + Ammonia + NADH + H+ (R00396, EC 1.4.1.1). Catalysed by alanine dehydrogenase: ald (M5I08_18800).
* L-Aspartate <=> L-Asparagine. ATP + L-Aspartate + L-Glutamine + H2O <=> AMP + Diphosphate + L-Asparagine + L-Glutamate (R00578, EC 6.3.5.4). Catalysed by asparagine synthase (glutamine-hydrolysing): M5I08_08055.
* N6-(1,2-Dicarboxyethyl)-AMP => Fumarate. N6-(1,2-Dicarboxyethyl)-AMP <=> Fumarate + AMP (R01083, EC 4.3.2.2). Catalysed by adenylosuccinate lyase: purB (M5I08_22390).
* L-Aspartate => N-Carbamoyl-L-aspartate. Carbamoyl phosphate + L-Aspartate <=> Orthophosphate + N-Carbamoyl-L-aspartate (R01397, EC 2.1.3.2). Catalysed by aspartate carbamoyltransferase catalytic subunit: M5I08_12175.
* N-(L-Arginino)succinate => Fumarate. N-(L-Arginino)succinate <=> Fumarate + L-Arginine (R01086, EC 4.3.2.1). Catalysed by argininosuccinate lyase: argH (M5I08_10010).
